Organism: Triticum aestivum
Source: MapMan bin assignment (PLAZA 5.0)

Component OEC33/PsbO (3):
- LOC123045025 (oxygen-evolving enhancer protein 1, chloroplastic-like)
- LOC123188682 (oxygen-evolving enhancer protein 1, chloroplastic-like)
- LOC543291 (oxygen-evolving enhancer protein 1, chloroplastic-like)

Component OEC23/PsbP (3):
LOC123052884, LOC543290, LOC123044987

Component OEC16/PsbQ (3):
LOC100049048, LOC123052491, TraesCS2A03G0460300

MapMan bin: Photosynthesis > photophosphorylation > photosystem II > PS-II complex > oxygen-evolving center (OEC) extrinsic components
Identifier: 1.1.1.2.2
Parent bin: Photosynthesis > photophosphorylation > photosystem II > PS-II complex
Child terms with annotated genes: Photosynthesis > photophosphorylation > photosystem II > PS-II complex > oxygen-evolving center (OEC) extrinsic components > component OEC33/PsbO (3); Photosynthesis > photophosphorylation > photosystem II > PS-II complex > oxygen-evolving center (OEC) extrinsic components > component OEC23/PsbP (3); Photosynthesis > photophosphorylation > photosystem II > PS-II complex > oxygen-evolving center (OEC) extrinsic components > component OEC16/PsbQ (3)
